EMBL GEMs Micromonospora lupini str Lupac 08: Cell Envelope Biosynthesis
Organism: Micromonospora lupini str Lupac 08
116 reactions and 58 genes.
The model file names no subsystems; reactions are grouped by the subsystem or pathway that their identifiers have in BiGG, VMH, KEGG or MetaCyc, so a group may be only a fragment of its pathway.

- Acetoacetyl-ACP + H+ + NADPH ⇌ (3R)-3-Hydroxyacyl-[acyl-carrier protein] + NADP+ in the cytosol. 3-oxoacyl-[acyl-carrier-protein] reductase (n-C4:0) (EC 1.1.1.100), encoded by WP_007462118.1 or WP_007464019.1 or WP_007464600.1 or WP_039908493.1.
- (3R)-3-Hydroxyacyl-[acyl-carrier protein] → But-2-enoyl-[acyl-carrier protein] + H2O in the cytosol. 3-hydroxyacyl-[acyl-carrier-protein] dehydratase (n-C4:0) (EC 4.2.1.58), encoded by WP_007460215.1.
- But-2-enoyl-[acyl-carrier protein] + H+ + NADPH → Butyryl-ACP (n-C4:0ACP) + NADP+ in the cytosol. Enoyl-[acyl-carrier-protein] reductase (NADPH) (n-C4:0) (EC 2.3.1.86), no gene assigned.
- Butyryl-ACP (n-C4:0ACP) + H+ + Malonyl-[acyl-carrier protein] → 3-Oxohexanoyl-[acyl-carrier protein] + Acyl carrier protein + CO2 in the cytosol. 3-oxoacyl-[acyl-carrier-protein] synthase (n-C6:0) (EC 2.3.1.86), encoded by WP_007455091.1 or WP_007460219.1 or WP_007460618.1 or WP_007460623.1 or WP_007460639.1 or WP_007462140.1 or WP_007463519.1.
- 3-Oxohexanoyl-[acyl-carrier protein] + H+ + NADPH ⇌ (R)-3-Hydroxyhexanoyl-[acyl-carrier protein] + NADP+ in the cytosol. 3-oxoacyl-[acyl-carrier-protein] reductase (n-C6:0) (EC 2.3.1.86), encoded by WP_007462118.1 or WP_007464019.1 or WP_007464600.1 or WP_039908493.1.
- (R)-3-Hydroxyhexanoyl-[acyl-carrier protein] → H2O + Trans-Hex-2-enoyl-[acyl-carrier protein] in the cytosol. 3-hydroxyacyl-[acyl-carrier-protein] dehydratase (n-C6:0) (EC 4.2.1.59), encoded by WP_007460215.1.
- H+ + NADH + Trans-Hex-2-enoyl-[acyl-carrier protein] → Hexanoyl-ACP (n-C6:0ACP) + NAD+ in the cytosol. Enoyl-[acyl-carrier-protein] reductase (NADH) (n-C6:0) (EC 2.3.1.-), no gene assigned.
- H+ + Hexanoyl-ACP (n-C6:0ACP) + Malonyl-[acyl-carrier protein] → 3-Oxooctanoyl-[acyl-carrier protein] + Acyl carrier protein + CO2 in the cytosol. 3-oxoacyl-[acyl-carrier-protein] synthase (n-C8:0) (EC 2.3.1.86), encoded by WP_007455091.1 or WP_007460219.1 or WP_007460618.1 or WP_007460623.1 or WP_007460639.1 or WP_007462140.1 or WP_007463519.1.
- 3-Oxooctanoyl-[acyl-carrier protein] + H+ + NADPH ⇌ (R)-3-Hydroxyoctanoyl-[acyl-carrier protein] + NADP+ in the cytosol. 3-oxoacyl-[acyl-carrier-protein] reductase (n-C8:0) (EC 2.3.1.86), encoded by WP_007462118.1 or WP_007464019.1 or WP_007464600.1 or WP_039908493.1.
- (R)-3-Hydroxyoctanoyl-[acyl-carrier protein] → H2O + Trans-Oct-2-enoyl-[acyl-carrier protein] in the cytosol. 3-hydroxyacyl-[acyl-carrier-protein] dehydratase (n-C8:0) (EC 4.2.1.59), encoded by WP_007460215.1.
- H+ + NADH + Trans-Oct-2-enoyl-[acyl-carrier protein] → NAD+ + Octanoyl-ACP (n-C8:0ACP) in the cytosol. Enoyl-[acyl-carrier-protein] reductase (NADH) (n-C8:0) (EC 2.3.1.-), no gene assigned.
- H+ + Malonyl-[acyl-carrier protein] + Octanoyl-ACP (n-C8:0ACP) → 3-Oxodecanoyl-[acyl-carrier protein] + Acyl carrier protein + CO2 in the cytosol. 3-oxoacyl-[acyl-carrier-protein] synthase (n-C10:0) (EC 2.3.1.86), encoded by WP_007455091.1 or WP_007460219.1 or WP_007460618.1 or WP_007460623.1 or WP_007460639.1 or WP_007462140.1 or WP_007463519.1.
- 3-Oxodecanoyl-[acyl-carrier protein] + H+ + NADPH ⇌ (R)-3-Hydroxydecanoyl-[acyl-carrier protein] + NADP+ in the cytosol. 3-oxoacyl-[acyl-carrier-protein] reductase (n-C10:0) (EC 2.3.1.86), encoded by WP_007462118.1 or WP_007464019.1 or WP_007464600.1 or WP_039908493.1.
- (R)-3-Hydroxydecanoyl-[acyl-carrier protein] → H2O + Trans-Dec-2-enoyl-[acyl-carrier protein] in the cytosol. 3-hydroxyacyl-[acyl-carrier-protein] dehydratase (n-C10:0) (EC 4.2.1.59), encoded by WP_007460215.1.
- Trans-Dec-2-enoyl-[acyl-carrier protein] ⇌ Cis-dec-3-enoyl-[acyl-carrier protein] (n-C10:1) in the cytosol. Trans-2-decenoyl-ACP isomerase, no gene assigned.
- Cis-dec-3-enoyl-[acyl-carrier protein] (n-C10:1) + H+ + Malonyl-[acyl-carrier protein] → 3-oxo-cis-dodec-5-enoyl-[acyl-carrier protein] + Acyl carrier protein + CO2 in the cytosol. 3-oxoacyl-[acyl-carrier-protein] synthase (n-C12:1) (EC 2.3.1.41), encoded by WP_007455091.1 or WP_007460219.1 or WP_007460623.1 or WP_007462140.1.
- 3-oxo-cis-dodec-5-enoyl-[acyl-carrier protein] + H+ + NADPH → (R)-3-hydroxy-cis-dodec-5-enoyl-[acyl-carrier protein] + NADP+ in the cytosol. 3-oxoacyl-[acyl-carrier-protein] reductase (n-C12:1) (EC 1.1.1.100), encoded by WP_007462118.1 or WP_007464019.1 or WP_007464600.1 or WP_039908493.1.
- (R)-3-hydroxy-cis-dodec-5-enoyl-[acyl-carrier protein] → H2O + Trans-3-cis-5-dodecenoyl-[acyl-carrier protein] in the cytosol. 3-hydroxyacyl-[acyl-carrier-protein] dehydratase (n-C12:1) (EC 4.2.1.61), encoded by WP_007460215.1.
- H+ + NADH + Trans-3-cis-5-dodecenoyl-[acyl-carrier protein] → Cis-dodec-5-enoyl-[acyl-carrier protein] (n-C12:1) + NAD+ in the cytosol. Enoyl-[acyl-carrier-protein] reductase (NADH) (n-C12:1) (EC 1.3.1.9), no gene assigned.
- Cis-dodec-5-enoyl-[acyl-carrier protein] (n-C12:1) + H+ + Malonyl-[acyl-carrier protein] → 3-oxo-cis-myristol-7-eoyl-[acyl-carrier protein] + Acyl carrier protein + CO2 in the cytosol. 3-oxoacyl-[acyl-carrier-protein] synthase (n-C14:1) (EC 2.3.1.41), encoded by WP_007455091.1 or WP_007460219.1 or WP_007460623.1 or WP_007462140.1.
- 3-oxo-cis-myristol-7-eoyl-[acyl-carrier protein] + H+ + NADPH → (R)-3-hydroxy-cis-myristol-7-eoyl-[acyl-carrier protein] + NADP+ in the cytosol. 3-oxoacyl-[acyl-carrier-protein] reductase (n-C14:1) (EC 1.1.1.100), encoded by WP_007462118.1 or WP_007464019.1 or WP_007464600.1 or WP_039908493.1.
- (R)-3-hydroxy-cis-myristol-7-eoyl-[acyl-carrier protein] → H2O + Trans-3-cis-7-myristoleoyl-[acyl-carrier protein] in the cytosol. 3-hydroxyacyl-[acyl-carrier-protein] dehydratase (n-C14:1) (EC 4.2.1.61), encoded by WP_007460215.1.
- H+ + NADH + Trans-3-cis-7-myristoleoyl-[acyl-carrier protein] → NAD+ + Cis-tetradec-7-enoyl-[acyl-carrier protein] (n-C14:1) in the cytosol. Enoyl-[acyl-carrier-protein] reductase (NADH) (n-C14:1) (EC 1.3.1.9), no gene assigned.
- H+ + Malonyl-[acyl-carrier protein] + Cis-tetradec-7-enoyl-[acyl-carrier protein] (n-C14:1) → 3-oxo-cis-palm-9-eoyl-[acyl-carrier protein] + Acyl carrier protein + CO2 in the cytosol. 3-oxoacyl-[acyl-carrier-protein] synthase (n-C16:1) (EC 2.3.1.41), encoded by WP_007455091.1 or WP_007460219.1 or WP_007460623.1 or WP_007462140.1.
- 3-oxo-cis-palm-9-eoyl-[acyl-carrier protein] + H+ + NADPH → (R)-3-hydroxy-cis-palm-9-eoyl-[acyl-carrier protein] + NADP+ in the cytosol. 3-oxoacyl-[acyl-carrier-protein] reductase (n-C16:1) (EC 1.1.1.100), encoded by WP_007462118.1 or WP_007464019.1 or WP_007464600.1 or WP_039908493.1.
- (R)-3-hydroxy-cis-palm-9-eoyl-[acyl-carrier protein] → H2O + Trans-3-cis-9-palmitoleoyl-[acyl-carrier protein] in the cytosol. 3-hydroxyacyl-[acyl-carrier-protein] dehydratase (n-C16:1) (EC 4.2.1.61), encoded by WP_007460215.1.
- H+ + NADH + Trans-3-cis-9-palmitoleoyl-[acyl-carrier protein] → Cis-hexadec-9-enoyl-[acyl-carrier protein] (n-C16:1) + NAD+ in the cytosol. Enoyl-[acyl-carrier-protein] reductase (NADH) (n-C16:1) (EC 1.3.1.9), no gene assigned.
- H+ + Cis-hexadec-9-enoyl-[acyl-carrier protein] (n-C16:1) + Malonyl-[acyl-carrier protein] → 3-oxo-cis-vacc-11-enoyl-[acyl-carrier protein] + Acyl carrier protein + CO2 in the cytosol. 3-oxoacyl-[acyl-carrier-protein] synthase (n-C18:1) (EC 2.3.1.179), encoded by WP_007455091.1 or WP_007460219.1 or WP_007460618.1 or WP_007460623.1 or WP_007460639.1 or WP_007462140.1.
- 3-oxo-cis-vacc-11-enoyl-[acyl-carrier protein] + H+ + NADPH → (R)-3-hydroxy-cis-vacc-11-enoyl-[acyl-carrier protein] + NADP+ in the cytosol. 3-oxoacyl-[acyl-carrier-protein] reductase (n-C18:1) (EC 1.1.1.100), encoded by WP_007462118.1 or WP_007464019.1 or WP_007464600.1 or WP_039908493.1.
- (R)-3-hydroxy-cis-vacc-11-enoyl-[acyl-carrier protein] → H2O + Trans-3-cis-11-vacceoyl-[acyl-carrier protein] in the cytosol. 3-hydroxyacyl-[acyl-carrier-protein] dehydratase (n-C18:1) (EC 4.2.1.61), encoded by WP_007460215.1.
- H+ + NADH + Trans-3-cis-11-vacceoyl-[acyl-carrier protein] → NAD+ + Cis-octadec-11-enoyl-[acyl-carrier protein] (n-C18:1) in the cytosol. Enoyl-[acyl-carrier-protein] reductase (NADH) (n-C18:1) (EC 1.3.1.9), no gene assigned.
- Acyl carrier protein + ATP + Tetradecanoate (n-C14:0) → AMP + Myristoyl-ACP (n-C14:0ACP) + Diphosphate in the cytosol. Acyl-[acyl-carrier-protein] synthetase (n-C14:0) (EC 6.2.1.20), encoded by WP_007463147.1 or WP_083915944.1.
- H+ + Malonyl-[acyl-carrier protein] + Myristoyl-ACP (n-C14:0ACP) → 3-Oxohexadecanoyl-[acyl-carrier protein] + Acyl carrier protein + CO2 in the cytosol. 3-oxoacyl-[acyl-carrier-protein] synthase (n-C16:0) (EC 2.3.1.86), encoded by WP_007455091.1 or WP_007460219.1 or WP_007460618.1 or WP_007460623.1 or WP_007460639.1 or WP_007462140.1 or WP_007463519.1.
- 3-Oxohexadecanoyl-[acyl-carrier protein] + H+ + NADPH ⇌ R-3-hydroxypalmitoyl-[acyl-carrier protein] + NADP+ in the cytosol. 3-oxoacyl-[acyl-carrier-protein] reductase (n-C16:0) (EC 2.3.1.86), encoded by WP_007462118.1 or WP_007464019.1 or WP_007464600.1 or WP_039908493.1.
- R-3-hydroxypalmitoyl-[acyl-carrier protein] → H2O + Trans-Hexadec-2-enoyl-[acyl-carrier protein] in the cytosol. 3-hydroxyacyl-[acyl-carrier-protein] dehydratase (n-C16:0) (EC 4.2.1.59), encoded by WP_007460215.1.
- H+ + NADPH + Trans-Hexadec-2-enoyl-[acyl-carrier protein] → NADP+ + Palmitoyl-ACP (n-C16:0ACP) in the cytosol. Enoyl-[acyl-carrier-protein] reductase (NADPH) (n-C16:0) (EC 1.3.1.10), no gene assigned.
- H+ + Malonyl-[acyl-carrier protein] + Palmitoyl-ACP (n-C16:0ACP) → 3-Oxooctadecanoyl-[acyl-carrier protein] + Acyl carrier protein + CO2 in the cytosol. 3-oxoacyl-[acyl-carrier-protein] synthase (n-C18:0) (EC 2.3.1.41), encoded by WP_007455091.1 or WP_007460219.1 or WP_007460618.1 or WP_007460623.1 or WP_007460639.1 or WP_007462140.1.
- 3-Oxooctadecanoyl-[acyl-carrier protein] + H+ + NADPH ⇌ (R)-3-Hydroxyoctadecanoyl-[acyl-carrier protein] + NADP+ in the cytosol. 3-oxoacyl-[acyl-carrier-protein] reductase (n-C18:0) (EC 1.1.1.100), encoded by WP_007462118.1 or WP_007464019.1 or WP_007464600.1 or WP_039908493.1.
- (R)-3-Hydroxyoctadecanoyl-[acyl-carrier protein] → H2O + Trans-octadec-2-enoyl-[acyl-carrier protein] in the cytosol. 3-hydroxyacyl-[acyl-carrier-protein] dehydratase (n-C18:0) (EC 4.2.1.61), encoded by WP_007460215.1.
- H+ + NADH + Trans-octadec-2-enoyl-[acyl-carrier protein] → NAD+ + Octadecanoyl-ACP (n-C18:0ACP) in the cytosol. Enoyl-[acyl-carrier-protein] reductase (NADH) (n-C18:0) (EC 1.3.1.9), no gene assigned.
- Acyl carrier protein + ATP + Tetradecenoate (n-C14:1) → AMP + Diphosphate + Cis-tetradec-7-enoyl-[acyl-carrier protein] (n-C14:1) in the cytosol. Acyl-[acyl-carrier-protein] synthetase  (n-C14:1) (EC 6.2.1.20), encoded by WP_007463147.1 or WP_083915944.1.
- Acyl carrier protein + ATP + Hexadecanoate (n-C16:0) → AMP + Palmitoyl-ACP (n-C16:0ACP) + Diphosphate in the cytosol. Acyl-[acyl-carrier-protein] synthetase  (n-C16:0) (EC 6.2.1.20), encoded by WP_007463147.1 or WP_083915944.1.
- Acyl carrier protein + ATP + Hexadecenoate (n-C16:1) → AMP + Cis-hexadec-9-enoyl-[acyl-carrier protein] (n-C16:1) + Diphosphate in the cytosol. Acyl-[acyl-carrier-protein] synthetase  (n-C16:1), encoded by WP_007463147.1 or WP_083915944.1.
- Acyl carrier protein + ATP + Octadecenoate (n-C18:1) → AMP + Cis-octadec-11-enoyl-[acyl-carrier protein] (n-C18:1) + Diphosphate in the cytosol. Acyl-[acyl-carrier-protein] synthetase  (n-C18:1), encoded by WP_007463147.1 or WP_083915944.1.
- Acyl carrier protein + ATP + Octadecanoate (n-C18:0) → AMP + Octadecanoyl-ACP (n-C18:0ACP) + Diphosphate in the cytosol. Acyl-[acyl-carrier-protein] synthetase  (n-C18:0) (EC 6.2.1.20), encoded by WP_007463147.1 or WP_083915944.1.
- Acyl carrier protein + ATP + Dodecanoate (n-C12:0) → AMP + Dodecanoyl-ACP (n-C12:0ACP) + Diphosphate in the cytosol. Acyl-[acyl-carrier-protein] synthetase  (n-C12:0) (EC 6.2.1.), encoded by WP_007463147.1 or WP_083915944.1.
- Dodecanoyl-ACP (n-C12:0ACP) + H+ + Malonyl-[acyl-carrier protein] → 3-Oxotetradecanoyl-[acyl-carrier protein] + Acyl carrier protein + CO2 in the cytosol. 3-oxoacyl-[acyl-carrier-protein] synthase (n-C14:0) (EC 2.3.1.86), encoded by WP_007455091.1 or WP_007460219.1 or WP_007460618.1 or WP_007460623.1 or WP_007460639.1 or WP_007462140.1 or WP_007463519.1.
- 3-Oxotetradecanoyl-[acyl-carrier protein] + H+ + NADPH ⇌ (R)-3-Hydroxytetradecanoyl-[acyl-carrier protein] + NADP+ in the cytosol. 3-oxoacyl-[acyl-carrier-protein] reductase (n-C14:0) (EC 2.3.1.86), encoded by WP_007462118.1 or WP_007464019.1 or WP_007464600.1 or WP_039908493.1.
- (R)-3-Hydroxytetradecanoyl-[acyl-carrier protein] → H2O + Trans-Tetradec-2-enoyl-[acyl-carrier protein] in the cytosol. 3-hydroxyacyl-[acyl-carrier-protein] dehydratase (n-C14:0) (EC 4.2.1.59), encoded by WP_007460215.1.
- H+ + NADH + Trans-Tetradec-2-enoyl-[acyl-carrier protein] → Myristoyl-ACP (n-C14:0ACP) + NAD+ in the cytosol. Enoyl-[acyl-carrier-protein] reductase (NADH) (n-C14:0) (EC 2.3.1.-), no gene assigned.
- Acyl carrier protein + ATP + Decanoate (n-C10:0) → AMP + Decanoyl-ACP (n-C10:0ACP) + Diphosphate in the cytosol. Acyl-[acyl-carrier-protein] synthetase  (n-C10:0) (EC 6.2.1.20), encoded by WP_007463147.1 or WP_083915944.1.
- Decanoyl-ACP (n-C10:0ACP) + H+ + Malonyl-[acyl-carrier protein] → 3-Oxododecanoyl-[acyl-carrier protein] + Acyl carrier protein + CO2 in the cytosol. 3-oxoacyl-[acyl-carrier-protein] synthase (n-C12:0) (EC 2.3.1.86), encoded by WP_007455091.1 or WP_007460219.1 or WP_007460618.1 or WP_007460623.1 or WP_007460639.1 or WP_007462140.1 or WP_007463519.1.
- 3-Oxododecanoyl-[acyl-carrier protein] + H+ + NADPH ⇌ (R)-3-Hydroxydodecanoyl-[acyl-carrier protein] + NADP+ in the cytosol. 3-oxoacyl-[acyl-carrier-protein] reductase (n-C12:0) (EC 2.3.1.86), encoded by WP_007462118.1 or WP_007464019.1 or WP_007464600.1 or WP_039908493.1.
- (R)-3-Hydroxydodecanoyl-[acyl-carrier protein] → H2O + Trans-Dodec-2-enoyl-[acyl-carrier protein] in the cytosol. 3-hydroxyacyl-[acyl-carrier-protein] dehydratase (n-C12:0) (EC 4.2.1.59), encoded by WP_007460215.1.
- H+ + NADPH + Trans-Dodec-2-enoyl-[acyl-carrier protein] → Dodecanoyl-ACP (n-C12:0ACP) + NADP+ in the cytosol. Enoyl-[acyl-carrier-protein] reductase (NADPH) (n-C12:0) (EC 2.3.1.86), no gene assigned.
- Acyl carrier protein + ATP + Octanoate (n-C8:0) → AMP + Octanoyl-ACP (n-C8:0ACP) + Diphosphate in the cytosol. Acyl-[acyl-carrier-protein] synthetase  (n-C8:0) (EC 6.2.1.), encoded by WP_007463147.1 or WP_083915944.1.
- 2 D-Alanine + ATP ⇌ ADP + D-Alanyl-D-alanine + H+ + Phosphate in the cytosol. D-alanine-D-alanine ligase (reversible) (EC 6.3.2.4), encoded by WP_007453883.1 or WP_039905606.1.
- D-Alanyl-D-alanine + ATP + UDP-N-acetylmuramoyl-L-alanyl-D-gamma-glutamyl-meso-2,6-diaminopimelate → ADP + H+ + Phosphate + UDP-N-acetylmuramoyl-L-alanyl-D-glutamyl-meso-2,6-diaminopimeloyl-D-alanyl-D-alanine in the cytosol. UDP-N-acetylmuramoyl-L-alanyl-D-glutamyl-meso-2,6-diaminopimeloyl-D-alanyl-D-alanine synthetase (EC 6.3.2.10), encoded by WP_007463029.1.
- Undecaprenyl phosphate + UDP-N-acetylmuramoyl-L-alanyl-D-glutamyl-meso-2,6-diaminopimeloyl-D-alanyl-D-alanine → Undecaprenyl-diphospho-N-acetylmuramoyl-L-alanyl-D-glutamyl-meso-2,6-diaminopimeloyl-D-alanyl-D-alanine + UMP in the cytosol. Phospho-N-acetylmuramoyl-pentapeptide-transferase (meso-2,6-diaminopimelate) (EC 2.7.8.13), encoded by WP_007463028.1.
- UDP-N-acetyl-D-glucosamine + Undecaprenyl-diphospho-N-acetylmuramoyl-L-alanyl-D-glutamyl-meso-2,6-diaminopimeloyl-D-alanyl-D-alanine → H+ + Undecaprenyl-diphospho-N-acetylmuramoyl-(N-acetylglucosamine)-L-ala-D-glu-meso-2,6-diaminopimeloyl-D-ala-D-ala + UDP in the cytosol. UDP-N-acetylglucosamine-N-acetylmuramyl-(pentapeptide)pyrophosphoryl-undecaprenol N-acetylglucosamine transferase (EC 2.4.1.227), encoded by WP_007458332.1 or WP_007463025.1.
- Undecaprenyl-diphospho-N-acetylmuramoyl-(N-acetylglucosamine)-L-ala-D-glu-meso-2,6-diaminopimeloyl-D-ala-D-ala [cytosol] ⇌ Undecaprenyl-diphospho-N-acetylmuramoyl-(N-acetylglucosamine)-L-ala-D-glu-meso-2,6-diaminopimeloyl-D-ala-D-ala [extracellular space]. PBP substrate translocator, encoded by WP_083915873.1.
- Two linked disacharide pentapeptide murein units (uncrosslinked, middle of chain) + Undecaprenyl-diphospho-N-acetylmuramoyl-(N-acetylglucosamine)-L-ala-D-glu-meso-2,6-diaminopimeloyl-D-ala-D-ala → H+ + Three linked disacharide pentapeptide murein units (uncrosslinked, middle of chain) + Undecaprenyl diphosphate in the extracellular space. Murein polymerizing transglycosylase 2 (three linked units), encoded by WP_007464235.1.
- Three linked disacharide pentapeptide murein units (uncrosslinked, middle of chain) → 2 D-Alanine + Three disacharide linked murein units (pentapeptide crosslinked tetrapeptide (A2pm->D-ala) tetrapeptide corsslinked tetrapeptide (A2pm->D-ala)) (middle of chain) in the extracellular space. Murein crosslinking transpeptidase 1A:(A2pm->D-ala) (periplasm), encoded by WP_007464235.1.
- 2 Undecaprenyl-diphospho-N-acetylmuramoyl-(N-acetylglucosamine)-L-ala-D-glu-meso-2,6-diaminopimeloyl-D-ala-D-ala → 2 H+ + Two linked disacharide pentapeptide murein units (uncrosslinked, middle of chain) + 2 Undecaprenyl diphosphate in the extracellular space. Murein polymerizing transglycosylase, encoded by WP_007464235.1.
- Two linked disacharide pentapeptide murein units (uncrosslinked, middle of chain) → D-Alanine + Two disacharide linked murein units, pentapeptide crosslinked tetrapeptide (A2pm->D-ala) (middle of chain) in the extracellular space. Murein crosslinking transpeptidase 1A:(A2pm->D-ala) (periplasm), encoded by WP_007464235.1.
- Two linked disacharide pentapeptide murein units (uncrosslinked, middle of chain) → D-Alanyl-D-alanine + Two disacharide linked murein units, pentapeptide corsslinked tripeptide (A2pm->A2pm) (middle of chain) in the extracellular space. Murein crosslinking transpeptidase 1B:(A2pm->A2pm) (periplasm), encoded by WP_007464235.1.
- Ethanolamine → Acetaldehyde + Ammonium in the cytosol. Ethanolamine ammonia-lyase (EC 4.3.1.7), no gene assigned.
- ATP [cytosol] + CoA [cytosol] + Decanoate (n-C10:0) [periplasm] + H+ [periplasm] → AMP [cytosol] + Decanoyl-CoA (n-C10:0CoA) [cytosol] + H+ [cytosol] + Diphosphate [cytosol]. Fatty-acid-CoA ligase (decanoate transport via vectoral Co-A coupling), encoded by WP_007454752.1 or WP_007460606.1 or WP_007460619.1 or WP_007465602.1 or WP_039906684.1.
- Decanoyl-CoA (n-C10:0CoA) + H2O → CoA + Decanoate (n-C10:0) + H+ in the cytosol. Fatty-acid-CoA thioesterase (decanoate) (EC 3.1.2.2), encoded by WP_007462841.1.
- ATP [cytosol] + CoA [cytosol] + Dodecanoate (n-C12:0) [periplasm] + H+ [periplasm] → AMP [cytosol] + Dodecanoyl-CoA (n-C12:0CoA) [cytosol] + H+ [cytosol] + Diphosphate [cytosol]. Fatty-acid-CoA ligase (dodecanoate transport via vectoral Co-A coupling), encoded by WP_007454752.1 or WP_007460606.1 or WP_007460619.1 or WP_007465602.1 or WP_039906684.1.
- Dodecanoyl-CoA (n-C12:0CoA) + H2O → CoA + Dodecanoate (n-C12:0) + H+ in the cytosol. Fatty-acid-CoA thioesterase (dodecanoate) (EC 3.1.2.2), encoded by WP_007462841.1.
- ATP [cytosol] + CoA [cytosol] + H+ [periplasm] + Tetradecanoate (n-C14:0) [periplasm] → AMP [cytosol] + H+ [cytosol] + Diphosphate [cytosol] + Tetradecanoyl-CoA (n-C14:0CoA) [cytosol]. Fatty-acid-CoA ligase (tetradecanoate transport via vectoral Co-A coupling), encoded by WP_007454752.1 or WP_007460606.1 or WP_007460619.1 or WP_007465602.1 or WP_039906684.1.
- H2O + Tetradecanoyl-CoA (n-C14:0CoA) → CoA + H+ + Tetradecanoate (n-C14:0) in the cytosol. Fatty-acid-CoA thioesterase (tetradecanoate) (EC 3.1.2.2), encoded by WP_007455764.1 or WP_007462841.1.
- ATP [cytosol] + CoA [cytosol] + H+ [periplasm] + Tetradecenoate (n-C14:1) [periplasm] → AMP [cytosol] + H+ [cytosol] + Diphosphate [cytosol] + Tetradecenoyl-CoA (n-C14:1CoA) [cytosol]. Fatty-acid-CoA ligase (tetradecenoate transport via vectoral Co-A coupling), encoded by WP_007454752.1 or WP_007460606.1 or WP_007465602.1 or WP_039906684.1.
- H2O + Tetradecenoyl-CoA (n-C14:1CoA) → CoA + H+ + Tetradecenoate (n-C14:1) in the cytosol. Fatty-acid-CoA thioesterase (tetradecenoate), encoded by WP_007462841.1.
- ATP [cytosol] + CoA [cytosol] + H+ [periplasm] + Hexadecanoate (n-C16:0) [periplasm] → AMP [cytosol] + H+ [cytosol] + Palmitoyl-CoA (n-C16:0CoA) [cytosol] + Diphosphate [cytosol]. Fatty-acid-CoA ligase (hexadecanoate transport via vectoral Co-A coupling), encoded by WP_007454752.1 or WP_007460606.1 or WP_007460619.1 or WP_007465602.1 or WP_039906684.1.
- H2O + Palmitoyl-CoA (n-C16:0CoA) → CoA + H+ + Hexadecanoate (n-C16:0) in the cytosol. Fatty-acid-CoA thioesterase (hexadecanoate) (EC 3.1.2.22), encoded by WP_007455764.1 or WP_007462841.1.
- ATP [cytosol] + CoA [cytosol] + H+ [periplasm] + Hexadecenoate (n-C16:1) [periplasm] → AMP [cytosol] + H+ [cytosol] + Hexadecenoyl-CoA (n-C16:1CoA) [cytosol] + Diphosphate [cytosol]. Fatty-acid-CoA ligase (hexadecenoate transport via vectoral Co-A coupling), encoded by WP_007454752.1 or WP_007460606.1 or WP_007465602.1 or WP_039906684.1.
- H2O + Hexadecenoyl-CoA (n-C16:1CoA) → CoA + H+ + Hexadecenoate (n-C16:1) in the cytosol. Fatty-acid-CoA thioesterase (hexadecenoate), encoded by WP_007455764.1 or WP_007462841.1.
- ATP [cytosol] + CoA [cytosol] + H+ [periplasm] + Octadecanoate (n-C18:0) [periplasm] → AMP [cytosol] + H+ [cytosol] + Diphosphate [cytosol] + Stearoyl-CoA (n-C18:0CoA) [cytosol]. Fatty-acid-CoA ligase (octadecanoate transport via vectoral Co-A coupling), encoded by WP_007454752.1 or WP_007460606.1 or WP_007465602.1 or WP_039906684.1.
- H2O + Stearoyl-CoA (n-C18:0CoA) → CoA + H+ + Octadecanoate (n-C18:0) in the cytosol. Fatty-acid-CoA thioesterase (octadecanoate) (EC 3.1.2.2), encoded by WP_007462841.1.
- ATP [cytosol] + CoA [cytosol] + H+ [periplasm] + Octadecenoate (n-C18:1) [periplasm] → AMP [cytosol] + H+ [cytosol] + Octadecenoyl-CoA (n-C18:1CoA) [cytosol] + Diphosphate [cytosol]. Fatty-acid-CoA ligase (octadecenoate transport via vectoral Co-A coupling), encoded by WP_007454752.1 or WP_007460606.1 or WP_007465602.1 or WP_039906684.1.
- H2O + Octadecenoyl-CoA (n-C18:1CoA) → CoA + H+ + Octadecenoate (n-C18:1) in the cytosol. Fatty-acid-CoA thioesterase (octadecenoate), encoded by WP_007462841.1.
- ATP [cytosol] + CoA [cytosol] + H+ [periplasm] + Hexanoate (n-C6:0) [periplasm] → AMP [cytosol] + H+ [cytosol] + Hexanoyl-CoA (n-C6:0CoA) [cytosol] + Diphosphate [cytosol]. Fatty-acid-CoA ligase (hexanoate transport via vectoral Co-A coupling), encoded by WP_007454752.1 or WP_007460606.1 or WP_007460619.1 or WP_007465602.1 or WP_039906684.1.
- H2O + Hexanoyl-CoA (n-C6:0CoA) → CoA + H+ + Hexanoate (n-C6:0) in the cytosol. Fatty-acid-CoA thioesterase (hexanoate), encoded by WP_007462841.1.
- ATP [cytosol] + CoA [cytosol] + H+ [periplasm] + Octanoate (n-C8:0) [periplasm] → AMP [cytosol] + H+ [cytosol] + Octanoyl-CoA (n-C8:0CoA) [cytosol] + Diphosphate [cytosol]. Fatty-acid-CoA ligase (octanoate transport via vectoral Co-A coupling), encoded by WP_007454752.1 or WP_007460606.1 or WP_007460619.1 or WP_007465602.1 or WP_039906684.1.
- H2O + Octanoyl-CoA (n-C8:0CoA) → CoA + H+ + Octanoate (n-C8:0) in the cytosol. Fatty-acid-CoA thioesterase (octanoate), encoded by WP_007462841.1.
- Acetyl-CoA + D-Glucosamine 1-phosphate → N-Acetyl-D-glucosamine 1-phosphate + CoA + H+ in the cytosol. Glucosamine-1-phosphate N-acetyltransferase (EC 2.3.1.157), encoded by WP_007453659.1 or WP_007455395.1 or WP_007463183.1.
- N-Acetyl-D-glucosamine 1-phosphate + H+ + UTP → Diphosphate + UDP-N-acetyl-D-glucosamine in the cytosol. UDP-N-acetylglucosamine diphosphorylase (EC 2.7.7.23), encoded by WP_007453659.1 or WP_007455395.1 or WP_007463183.1.
- Phosphoenolpyruvate + UDP-N-acetyl-D-glucosamine → Phosphate + UDP-N-acetyl-3-O-(1-carboxyvinyl)-D-glucosamine in the cytosol. UDP-N-acetylglucosamine 1-carboxyvinyltransferase (EC 2.5.1.7), encoded by WP_007463216.1 or WP_039906782.1.
- H+ + NADPH + UDP-N-acetyl-3-O-(1-carboxyvinyl)-D-glucosamine → NADP+ + UDP-N-acetylmuramate in the cytosol. UDP-N-acetylenolpyruvoylglucosamine reductase (EC 1.3.1.98), encoded by WP_007465684.1.
- L-Alanine + ATP + UDP-N-acetylmuramate → ADP + H+ + Phosphate + UDP-N-acetylmuramoyl-L-alanine in the cytosol. UDP-N-acetylmuramoyl-L-alanine synthetase (EC 6.3.2.8), encoded by WP_007463024.1.
- ATP + D-Glutamate + UDP-N-acetylmuramoyl-L-alanine → ADP + H+ + Phosphate + UDP-N-acetylmuramoyl-L-alanyl-D-glutamate in the cytosol. UDP-N-acetylmuramoyl-L-alanyl-D-glutamate synthetase (EC 6.3.2.9), encoded by WP_007462508.1.
- Meso-2,6-Diaminoheptanedioate + ATP + UDP-N-acetylmuramoyl-L-alanyl-D-glutamate → ADP + H+ + Phosphate + UDP-N-acetylmuramoyl-L-alanyl-D-gamma-glutamyl-meso-2,6-diaminopimelate in the cytosol. UDP-N-acetylmuramoyl-L-alanyl-D-glutamyl-meso-2,6-diaminopimelate synthetase (EC 6.3.2.13), encoded by WP_007463035.1 or WP_083915917.1.
- CTP + D-Glucose 1-phosphate + H+ ⇌ Diphosphate + CDP-glucose in the cytosol. Alpha-D-glucose cytidylyltransferase (EC 2.7.7.33), no gene assigned.
- CDP-glucose → H2O + CDP-4-dehydro-6-deoxy-D-glucose in the cytosol. CDP glucose 4 6 dehydratase (EC 4.2.1.45), no gene assigned.
- H+ + NADH + CDP-4-dehydro-6-deoxy-D-glucose → H2O + NAD+ + CDP-4-dehydro-3-6-dideoxy-D-glucose in the cytosol. CDP 4 dehydro 6 deoxyglucose reductase, no gene assigned.
- H+ + NADH + CDP-4-dehydro-3-6-dideoxy-D-glucose → NAD+ + CDP-abequose in the cytosol. CDP abequose synthase, no gene assigned.
- CDP-abequose + Undecaprenyl diphosphate galactose-rhamnose-mannose → CDP + H+ + Undecaprenyl diphosphate galactose-rhamnose-mannose-abequose in the cytosol. Abequosyl transferase, no gene assigned.
- Acetyl-CoA + Undecaprenyl diphosphate galactose-rhamnose-mannose-abequose → CoA + Undecaprenyl diphosphate galactose-rhamnose-mannose-abequose-acetyl in the cytosol. O-antigen Acetyl-Transferase, no gene assigned.
- DTTP + D-Glucose 1-phosphate + H+ → DTDPglucose + Diphosphate in the cytosol. Glucose-1-phosphate thymidylyltransferase (EC 2.7.7.24), encoded by WP_007454860.1 or WP_007459926.1.
- DTDPglucose → DTDP-4-dehydro-6-deoxy-D-glucose + H2O in the cytosol. DTDPglucose 4,6-dehydratase (EC 4.2.1.46), encoded by WP_007454862.1 or WP_007457891.1 or WP_007457961.1 or WP_007459923.1 or WP_007461562.1.
- DTDP-4-dehydro-6-deoxy-D-glucose → DTDP-4-dehydro-6-deoxy-L-mannose in the cytosol. DTDP-4-dehydrorhamnose 3,5-epimerase (EC 5.1.3.13), encoded by WP_007459928.1.
- DTDP-4-dehydro-6-deoxy-L-mannose + H+ + NADPH → DTDP-L-rhamnose + NADP+ in the cytosol. DTDP-4-dehydrorhamnose reductase (EC 1.1.1.133), encoded by WP_007454732.1.
- DTDP-L-rhamnose + Undecaprenyl diphosphate galactose → DTDP + H+ + Undecaprenyl diphosphate galactose-rhamnose in the cytosol. Rhamnosyl transferase, no gene assigned.
- GDP-D-mannose + Undecaprenyl diphosphate galactose-rhamnose → GDP + H+ + Undecaprenyl diphosphate galactose-rhamnose-mannose in the cytosol. Mannosyl transferase, no gene assigned.
- D-Glucose 1-phosphate + H+ + UTP → Diphosphate + UDPglucose in the cytosol. UTP-glucose-1-phosphate uridylyltransferase (irreversible) (EC 2.7.7.9), encoded by WP_007455333.1.
- H2O + 2 NAD+ + UDPglucose → 3 H+ + 2 NADH + UDP-D-glucuronate in the cytosol. UDPglucose 6-dehydrogenase (EC 1.1.1.22), encoded by WP_007455751.1 or WP_007460441.1.
- D-Fructose 6-phosphate + L-Glutamine → D-Glucosamine 6-phosphate + L-Glutamate in the cytosol. Glutamine-fructose-6-phosphate transaminase (EC 2.6.1.16), encoded by WP_007464718.1 or WP_007465152.1.
- D-Glucosamine 1-phosphate ⇌ D-Glucosamine 6-phosphate in the cytosol. Phosphoglucosamine mutase (EC 5.4.2.10), no gene assigned.
- D-Glutamate ⇌ L-Glutamate in the cytosol. Glutamate racemase (EC 5.1.1.3), no gene assigned.
- H2O + 1D-myo-Inositol 1-phosphate → Myo-Inositol + Phosphate in the cytosol. Myo-inositol 1-phosphatase (EC 3.1.3.25), encoded by WP_007456923.1 or WP_007465483.1.
- H2O + Undecaprenyl diphosphate → H+ + Phosphate + Undecaprenyl phosphate in the cytosol. Undecaprenyl-diphosphatase, encoded by WP_007459784.1.
- 2 H+ + Undecaprenyl phosphate + UDPgalactose → UMP + Undecaprenyl diphosphate galactose in the cytosol. Undecaprenol-phosphate galactosephosphotransferase, no gene assigned.
- GDP-D-mannose + H2O → GMP + 2 H+ + D-Mannose 1-phosphate in the cytosol. GDP-mannose phyrophosphatase (EC 3.6.1.21), no gene assigned.
- GDP + H+ + D-Mannose 1-phosphate → GDP-D-mannose + Phosphate in the cytosol. Mannose-1-phosphate guanylyltransferase (GDP) (EC 2.7.7.22), encoded by WP_007455772.1 or WP_007460641.1 or WP_007463183.1.